L-histidine biosynthesis in Zunongwangia profunda SM-A87

Class: Amino-acid biosynthesis. Proteins placed by automatic annotation (unreviewed entries).

Sub-pathway: L-histidine from 5-phospho-alpha-D-ribose 1-diphosphate
Step 1 of 9: ATP phosphoribosyltransferase (EC 2.4.2.17). Genes: hisG (ZPR_2381, D5BD25)
  1-(5-phospho-beta-D-ribosyl)-ATP + diphosphate = 5-phospho-alpha-D-ribose 1-diphosphate + ATP [RHEA:18473]
Step 3 of 9: phosphoribosyl-AMP cyclohydrolase (EC 3.5.4.19); phosphoribosyl-ATP diphosphatase (EC 3.6.1.31). Genes: hisI (ZPR_2001, D5BA28)
  1-(5-phospho-beta-D-ribosyl)-5'-AMP + H2O = 1-(5-phospho-beta-D-ribosyl)-5-[(5-phospho-beta-D-ribosylamino)methylideneamino]imidazole-4-carboxamide [RHEA:20049]
  1-(5-phospho-beta-D-ribosyl)-ATP + H2O = 1-(5-phospho-beta-D-ribosyl)-5'-AMP + diphosphate + H(+) [RHEA:22828]
Step 4 of 9: 1-(5-phosphoribosyl)-5-[(5-phosphoribosylamino)methylideneamino]imidazole-4-carboxamide isomerase (EC 5.3.1.16). Genes: hisA (ZPR_2392, D5BD36)
  1-(5-phospho-beta-D-ribosyl)-5-[(5-phospho-beta-D-ribosylamino)methylideneamino]imidazole-4-carboxamide = 5-[(5-phospho-1-deoxy-D-ribulos-1-ylimino)methylamino]-1-(5-phospho-beta-D-ribosyl)imidazole-4-carboxamide [RHEA:15469]
Step 5 of 9: imidazole glycerol-phosphate synthase (EC 4.3.2.10). Genes: hisF (ZPR_2000, D5BA27)
  5-[(5-phospho-1-deoxy-D-ribulos-1-ylimino)methylamino]-1-(5-phospho-beta-D-ribosyl)imidazole-4-carboxamide + L-glutamine = D-erythro-1-(imidazol-4-yl)glycerol 3-phosphate + 5-amino-1-(5-phospho-beta-D-ribosyl)imidazole-4-carboxamide + L-glutamate + H(+) [RHEA:24793]
Step 5 of 9: imidazole glycerol-phosphate synthase (EC 4.3.2.10); glutaminase (EC 3.5.1.2). Genes: hisH (ZPR_2390, D5BD34)
  5-[(5-phospho-1-deoxy-D-ribulos-1-ylimino)methylamino]-1-(5-phospho-beta-D-ribosyl)imidazole-4-carboxamide + L-glutamine = D-erythro-1-(imidazol-4-yl)glycerol 3-phosphate + 5-amino-1-(5-phospho-beta-D-ribosyl)imidazole-4-carboxamide + L-glutamate + H(+) [RHEA:24793]
  L-glutamine + H2O = L-glutamate + NH4(+) [RHEA:15889]
Step 6 of 9: imidazoleglycerol-phosphate dehydratase (EC 4.2.1.19); histidinol-phosphatase (EC 3.1.3.15). Genes: hisB (ZPR_2389, D5BD33)
  D-erythro-1-(imidazol-4-yl)glycerol 3-phosphate = 3-(imidazol-4-yl)-2-oxopropyl phosphate + H2O [RHEA:11040]
  L-histidinol phosphate + H2O = L-histidinol + phosphate [RHEA:14465]
Step 7 of 9: histidinol-phosphate transaminase (EC 2.6.1.9). Genes: hisC (ZPR_2388, D5BD32)
  L-histidinol phosphate + 2-oxoglutarate = 3-(imidazol-4-yl)-2-oxopropyl phosphate + L-glutamate [RHEA:23744]
Step 9 of 9: histidinol dehydrogenase (EC 1.1.1.23). Genes: hisD (ZPR_2387, D5BD31)
  L-histidinol + 2 NAD(+) + H2O = L-histidine + 2 NADH + 3 H(+) [RHEA:20641]
